Pantothenate and CoA biosynthesis - Pseudodesulfovibrio piezophilus
KEGG pathway dpi00770
Organism: Pseudodesulfovibrio piezophilus (Prokaryotes > Bacteria > Thermodesulfobacteriota > Pseudodesulfovibrio)
Projected from a reference pathway through KEGG orthologs, so not all of it need apply to this organism.
Class: Metabolism > Metabolism of cofactors and vitamins

Pantothenate biosynthesis, valine/L-aspartate => pantothenate (module M00119, partly present)
(1) L-Valine <=> 3-Methyl-2-oxobutanoic acid. L-Valine + 2-Oxoglutarate <=> 3-Methyl-2-oxobutanoic acid + L-Glutamate (R01214, EC 2.6.1.42). Catalysed by branched-chain amino acid aminotransferase: BN4_10123, ilvE (BN4_10245).
(2) 3-Methyl-2-oxobutanoic acid => 2-Dehydropantoate. 5,10-Methylenetetrahydrofolate + 3-Methyl-2-oxobutanoic acid + H2O <=> Tetrahydrofolate + 2-Dehydropantoate (R01226, EC 2.1.2.11). Catalysed by 3-methyl-2-oxobutanoate hydroxymethyltransferase: panB (BN4_12461).
(3) 2-Dehydropantoate <=> (R)-Pantoate. Reaction R02472. No gene is listed for this step.
(4) New starting compound: L-Aspartate => beta-Alanine. L-Aspartate <=> beta-Alanine + CO2 (R00489, EC 4.1.1.11). Catalysed by aspartate 1-decarboxylase: panD (BN4_11429).
(5) (R)-Pantoate + beta-Alanine => Pantothenate. ATP + (R)-Pantoate + beta-Alanine <=> AMP + Diphosphate + Pantothenate (R02473, EC 6.3.2.1). Catalysed by pantoate--beta-alanine ligase: panC (BN4_11428).

Further reactions
* D-4'-Phosphopantothenate => (R)-4'-Phosphopantothenoyl-L-cysteine. CTP + D-4'-Phosphopantothenate + L-Cysteine <=> CMP + Diphosphate + (R)-4'-Phosphopantothenoyl-L-cysteine (R04231, EC 6.3.2.5). Catalysed by phosphopantothenoylcysteine decarboxylase / phosphopantothenate---cysteine ligase: coaBC (BN4_12209).
* (R)-4'-Phosphopantothenoyl-L-cysteine => Pantetheine 4'-phosphate. (R)-4'-Phosphopantothenoyl-L-cysteine <=> Pantetheine 4'-phosphate + CO2 (R03269, EC 4.1.1.36). Catalysed by phosphopantothenoylcysteine decarboxylase / phosphopantothenate---cysteine ligase: coaBC.
* Pantetheine 4'-phosphate <=> Dephospho-CoA. ATP + Pantetheine 4'-phosphate <=> Diphosphate + Dephospho-CoA (R03035, EC 2.7.7.3). Catalysed by pantetheine-phosphate adenylyltransferase: coaD (BN4_10354).
* Pantothenate => D-4'-Phosphopantothenate. ATP + Pantothenate <=> ADP + D-4'-Phosphopantothenate (R03018, EC 2.7.1.33). Catalysed by type III pantothenate kinase: coaX (BN4_11822).
* Pantetheine 4'-phosphate <=> Dephospho-CoA. Dephospho-CoA + H2O <=> Pantetheine 4'-phosphate + AMP (R03036, EC 3.6.1.9). Catalysed by nucleoside triphosphate diphosphatase: BN4_10619.
* CoA + Apo-[acyl-carrier protein] => Acyl-carrier protein + Adenosine 3',5'-bisphosphate. CoA + Apo-[acyl-carrier protein] <=> Adenosine 3',5'-bisphosphate + Acyl-carrier protein (R01625, EC 2.7.8.7, 2.7.8.-). Catalysed by holo-[acyl-carrier protein] synthase: acpS (BN4_10480); 4'-phosphopantetheinyl transferase: BN4_11244.
* Pyruvate => (S)-2-Acetolactate. (S)-2-Acetolactate + CO2 <=> 2 Pyruvate (R00226, EC 2.2.1.6). Catalysed by acetolactate synthase I/II/III large subunit: ilvB (BN4_10368), ilvB (BN4_10404); acetolactate synthase I/III small subunit: ilvH (BN4_10369), ilvN (BN4_10405), BN4_12300.
* (S)-2-Acetolactate => (R)-2,3-Dihydroxy-3-methylbutanoate. (R)-2,3-Dihydroxy-3-methylbutanoate + NADP+ <=> (S)-2-Acetolactate + NADPH + H+ (R04439, EC 1.1.1.86). Catalysed by ketol-acid reductoisomerase: ilvC (BN4_10370).
* (R)-2,3-Dihydroxy-3-methylbutanoate => 3-Methyl-2-oxobutanoic acid. (R)-2,3-Dihydroxy-3-methylbutanoate <=> 3-Methyl-2-oxobutanoic acid + H2O (R04441, EC 4.2.1.9). Catalysed by dihydroxy-acid dehydratase: ilvD (BN4_11636).
* 5,6-Dihydrouracil => 3-Ureidopropionate. 5,6-Dihydrouracil + H2O <=> 3-Ureidopropionate (R02269, EC 3.5.2.2). Catalysed by dihydropyrimidinase: BN4_11189.
* Pantetheine => Pantetheine 4'-phosphate. ATP + Pantetheine <=> ADP + Pantetheine 4'-phosphate (R02971, EC 2.7.1.33). Catalysed by type III pantothenate kinase: coaX.
* N-((R)-Pantothenoyl)-L-cysteine => (R)-4'-Phosphopantothenoyl-L-cysteine. ATP + N-((R)-Pantothenoyl)-L-cysteine <=> ADP + (R)-4'-Phosphopantothenoyl-L-cysteine (R04391, EC 2.7.1.33). Catalysed by type III pantothenate kinase: coaX.

Modules complete in this genome
* Valine/isoleucine biosynthesis, pyruvate => valine / 2-oxobutanoate => isoleucine (M00019)
